Biotin metabolism - Polynucleobacter duraquae
KEGG pathway pdq00780
Organism: Polynucleobacter duraquae (Prokaryotes > Bacteria > Betaproteobacteria > Polynucleobacter)
Genes are placed on KEGG's reference pathway by orthology. The organism may not use every step.
Class: Metabolism > Metabolism of cofactors and vitamins

[Biotin biosynthesis, pimeloyl-ACP/CoA => biotin (module M00123, complete in this genome)]
(1) Pimeloyl-[acyl-carrier protein] => 8-Amino-7-oxononanoate. Pimeloyl-[acyl-carrier protein] + L-Alanine <=> 8-Amino-7-oxononanoate + Acyl-carrier protein + CO2 (R10124, EC 2.3.1.47). Catalysed by 8-amino-7-oxononanoate synthase: CL55_00001550.
(2) New starting compound: Pimeloyl-CoA => 8-Amino-7-oxononanoate. Pimeloyl-CoA + L-Alanine <=> 8-Amino-7-oxononanoate + CoA + CO2 (R03210, EC 2.3.1.47). Catalysed by 8-amino-7-oxononanoate synthase: CL55_00001550.
(3) 8-Amino-7-oxononanoate => 7,8-Diaminononanoate. S-Adenosyl-L-methionine + 8-Amino-7-oxononanoate <=> S-Adenosyl-4-methylthio-2-oxobutanoate + 7,8-Diaminononanoate (R03231, EC 2.6.1.62). Catalysed by adenosylmethionine---8-amino-7-oxononanoate aminotransferase: CL55_00001560.
(4) 7,8-Diaminononanoate => Dethiobiotin. ATP + 7,8-Diaminononanoate + CO2 <=> ADP + Orthophosphate + Dethiobiotin (R03182, EC 6.3.3.3). Catalysed by dethiobiotin synthetase: CL55_00001540.
(5) Dethiobiotin => Biotin. Dethiobiotin + Sulfur donor + 2 S-Adenosyl-L-methionine + 2 e- + 2 H+ <=> Biotin + 2 L-Methionine + 2 5'-Deoxyadenosine (R01078, EC 2.8.1.6). Catalysed by biotin synthase: CL55_00001570.

[Pimeloyl-ACP biosynthesis, BioC-BioH pathway, malonyl-ACP => pimeloyl-ACP (module M00572, partly present)]
(1) Malonyl-[acyl-carrier protein] => Malonyl-[acp] methyl ester. S-Adenosyl-L-methionine + Malonyl-[acyl-carrier protein] <=> S-Adenosyl-L-homocysteine + Malonyl-[acp] methyl ester (R09543, EC 2.1.1.197). Catalysed by malonyl-CoA O-methyltransferase: CL55_00019260.
(2) Malonyl-[acp] methyl ester => 3-Ketoglutaryl-[acp] methyl ester. Malonyl-[acp] methyl ester + Malonyl-[acyl-carrier protein] <=> 3-Ketoglutaryl-[acp] methyl ester + CO2 + Acyl-carrier protein (R10115, EC 2.3.1.179). Catalysed by 3-oxoacyl-[acyl-carrier-protein] synthase II: CL55_00015200.
(3) 3-Ketoglutaryl-[acp] methyl ester => 3-Hydroxyglutaryl-[acp] methyl ester. 3-Ketoglutaryl-[acp] methyl ester + NADPH + H+ <=> 3-Hydroxyglutaryl-[acp] methyl ester + NADP+ (R10116, EC 1.1.1.100). Catalysed by 3-oxoacyl-[acyl-carrier protein] reductase: CL55_00002190, CL55_00003400, CL55_00003430, CL55_00007360, CL55_00015220, CL55_00016720.
(4) 3-Hydroxyglutaryl-[acp] methyl ester => Enoylglutaryl-[acp] methyl ester. 3-Hydroxyglutaryl-[acp] methyl ester <=> Enoylglutaryl-[acp] methyl ester + H2O (R10117, EC 4.2.1.59). Catalysed by 3-hydroxyacyl-[acyl-carrier-protein] dehydratase: CL55_00013980.
(5) Enoylglutaryl-[acp] methyl ester => Glutaryl-[acp] methyl ester. Enoylglutaryl-[acp] methyl ester + NADPH + H+ <=> Glutaryl-[acp] methyl ester + NADP+ (R10118, EC 1.3.1.10). Catalysed by enoyl-[acyl-carrier protein] reductase I: CL55_00006460.
(6) Glutaryl-[acp] methyl ester => 3-Ketopimeloyl-[acp] methyl ester. Glutaryl-[acp] methyl ester + Malonyl-[acyl-carrier protein] <=> 3-Ketopimeloyl-[acp] methyl ester + CO2 + Acyl-carrier protein (R10119, EC 2.3.1.179). Catalysed by 3-oxoacyl-[acyl-carrier-protein] synthase II: CL55_00015200.
(7) 3-Ketopimeloyl-[acp] methyl ester => 3-Hydroxypimeloyl-[acp] methyl ester. 3-Ketopimeloyl-[acp] methyl ester + NADPH + H+ <=> 3-Hydroxypimeloyl-[acp] methyl ester + NADP+ (R10120, EC 1.1.1.100). Catalysed by 3-oxoacyl-[acyl-carrier protein] reductase: CL55_00002190, CL55_00003400, CL55_00003430, CL55_00007360, CL55_00015220, CL55_00016720.
(8) 3-Hydroxypimeloyl-[acp] methyl ester => Enoylpimeloyl-[acp] methyl ester. 3-Hydroxypimeloyl-[acp] methyl ester <=> Enoylpimeloyl-[acp] methyl ester + H2O (R10121, EC 4.2.1.59). Catalysed by 3-hydroxyacyl-[acyl-carrier-protein] dehydratase: CL55_00013980.
(9) Enoylpimeloyl-[acp] methyl ester => Pimeloyl-[acyl-carrier protein] methyl ester. Enoylpimeloyl-[acp] methyl ester + NADPH + H+ <=> Pimeloyl-[acyl-carrier protein] methyl ester + NADP+ (R10122, EC 1.3.1.10). Catalysed by enoyl-[acyl-carrier protein] reductase I: CL55_00006460.
(10) Pimeloyl-[acyl-carrier protein] methyl ester => Pimeloyl-[acyl-carrier protein]. Reaction R09725. No gene is listed for this step.

[Further reactions]
8-Amino-7-(carboxyamino)nonanoate => Dethiobiotin. 8-Amino-7-(carboxyamino)nonanoate + ATP <=> Dethiobiotin + ADP + Orthophosphate (R12934, EC 6.3.3.3). Catalysed by dethiobiotin synthetase: CL55_00001540.
Biotin => Biotinyl-5'-AMP. ATP + Biotin <=> Diphosphate + Biotinyl-5'-AMP (R01074, EC 6.3.4.15). Catalysed by BirA family transcriptional regulator, biotin operon repressor / biotin---[acetyl-CoA-carboxylase] ligase: CL55_00019520.
Biotinyl-5'-AMP => Holo-[carboxylase]. Biotinyl-5'-AMP + Apo-[carboxylase] <=> AMP + Holo-[carboxylase] (R05145, EC 6.3.4.15). Catalysed by BirA family transcriptional regulator, biotin operon repressor / biotin---[acetyl-CoA-carboxylase] ligase: CL55_00019520.

[Modules complete in this genome]
Biotin biosynthesis, pimeloyl-ACP/CoA => biotin (M00123)
